Organism: Pandoraea pnomenusa 3kgm, genome GCF_000590495.2 (Betaproteobacteria); 12 of 12 orthologous groups of one pathway present.

- ArgA, N-acetylglutamate synthase (COG1246; EC 2.3.1.1): U875_RS13225 (WP_023596349.1, 449 aa)
- ArgJ, Glutamate N-acetyltransferase (ornithine transacetylase) (COG1364; EC 2.3.1.1;EC 2.3.1.35): U875_RS01560 (WP_023594068.1, 409 aa)
- ArgB, N-acetylglutamate kinase (COG0548; EC 2.7.2.8): U875_RS13225 (WP_023596349.1, 449 aa), U875_RS22030 (WP_023598070.1, 301 aa)
- ArgC, N-acetyl-gamma-glutamylphosphate reductase (COG0002; EC 1.2.1.38): U875_RS19125 (WP_023597500.1, 347 aa), U875_RS19440 (WP_023597559.1, 309 aa)
- ArgD, Acetylornithine aminotransferase (COG0160; EC 2.6.1.11): U875_RS11025 (WP_023595916.1, 438 aa)
- ArgD, Acetylornithine aminotransferase (COG4992; EC 2.6.1.11;EC 2.6.1.17): U875_RS04345 (WP_023594603.1, 419 aa), U875_RS04835 (WP_023594697.1, 401 aa), U875_RS10415 (WP_023595788.1, 413 aa)
- ArgE, Acetylornithine deacetylase (COG0624; EC 3.5.1.16): U875_RS07215 (WP_023595163.1, 465 aa), U875_RS08445 (WP_023871672.1, 409 aa), U875_RS08460 (WP_023595404.1, 382 aa), U875_RS08470 (WP_023595406.1, 419 aa), U875_RS09880 (WP_023595686.1, 405 aa), U875_RS12790 (WP_023596261.1, 383 aa), U875_RS15555 (WP_023596805.1, 417 aa), U875_RS15560 (WP_023873655.1, 486 aa), U875_RS20130 (WP_023597698.1, 418 aa), U875_RS22600 (WP_115344601.1, 420 aa)
- CarA, Carbamoylphosphate synthase small subunit (COG0505; EC 6.3.5.5): U875_RS07295 (WP_023595179.1, 381 aa)
- CarB, Carbamoylphosphate synthase large subunit (COG0458; EC 6.3.5.5): U875_RS07305 (WP_023595181.1, 1080 aa)
- ArgF, Ornithine carbamoyltransferase (COG0078; EC 2.1.3.3): U875_RS04055 (WP_023872131.1, 308 aa), U875_RS20690 (WP_028730995.1, 348 aa)
- ArgG, Argininosuccinate synthase (COG0137; EC 6.3.4.5): U875_RS21480 (WP_023597963.1, 444 aa)
- ArgH, Argininosuccinate lyase (COG0165; EC 4.3.2.1): U875_RS17045 (WP_023597104.1, 465 aa), U875_RS19480 (WP_023597567.1, 500 aa)

Pathway or system: Arginine biosynthesis.
